EMBL GEMs Geofilum rubicundum JCM 15548: Glutamate metabolism
Organism: Geofilum rubicundum JCM 15548
6 reactions and 6 genes.
The model file names no subsystems; reactions are grouped by the subsystem or pathway that their identifiers have in BiGG, VMH, KEGG or MetaCyc, so a group may be only a fragment of its pathway.

1. Glutaminase (GLUNpp), EC 6.3.5.5
   L-Glutamine + H2O => L-Glutamate + Ammonium  (periplasm)
   Genes: WP_062122105.1

2. Glutamine synthetase (GLNS), EC 6.3.1.2
   ATP + L-Glutamate + Ammonium => ADP + L-Glutamine + H+ + Phosphate  (cytosol)
   Genes: WP_062122072.1

3. Glutaminase (GLUN), EC 6.3.5.5
   L-Glutamine + H2O => L-Glutamate + Ammonium  (cytosol)
   Genes: WP_083985255.1

4. Glutamate Decarboxylase (GLUDC), EC 4.1.1.15
   L-Glutamate + H+ => 4-Aminobutanoate + CO2  (cytosol)

5. Glutamate dehydrogenase (NADP) (GLUDy), EC 1.4.1.4
   L-Glutamate + H2O + NADP+ <=> 2-Oxoglutarate + H+ + NADPH + Ammonium  (cytosol)
   Genes: WP_062125594.1

6. Glutamate synthase (NADPH) (GLUSy), EC 1.4.1.13
   2-Oxoglutarate + L-Glutamine + H+ + NADPH => 2 L-Glutamate + NADP+  (cytosol)
   Genes: WP_062122071.1 and WP_062122110.1

Genes: WP_062122072.1, WP_062125594.1, WP_083985255.1, WP_062122105.1, WP_062122071.1, WP_062122110.1